Organism: Chenopodium quinoa
Source: MapMan bin assignment (MapMan store resource 546)

Spermidine hydroxycinnamoyl-CoA acyltransferase (2):
aur62043197-ra, aur62020975-ra

N-acetyltransferase (3):
aur62012284-ra, aur62022924-ra, aur62030580-ra

MapMan bin: Polyamine metabolism > polyamine conjugation
Identifier: 8.4
Parent bin: Polyamine metabolism
Child terms with annotated genes: Polyamine metabolism > polyamine conjugation > spermidine hydroxycinnamoyl-CoA acyltransferase (2); Polyamine metabolism > polyamine conjugation > polyamine N-acetyltransferase (NATA) (3)
